Pathway: Valine, leucine and isoleucine biosynthesis - Sphingomonas xanthus
KEGG pathway sxa00290
Organism: Sphingomonas xanthus (Prokaryotes > Bacteria > Alphaproteobacteria > Sphingomonas)
Genes are placed on KEGG's reference pathway by orthology. The organism may not use every step.
Class: Metabolism > Amino acid metabolism

Valine/isoleucine biosynthesis, pyruvate => valine / 2-oxobutanoate => isoleucine (module M00019, partly present):
1) Pyruvate => (S)-2-Acetolactate. (S)-2-Acetolactate + CO2 <=> 2 Pyruvate (R00226, EC 2.2.1.6). Catalysed by acetolactate synthase I/II/III large subunit: FMM02_02710.
2) (S)-2-Acetolactate <=> 3-Hydroxy-3-methyl-2-oxobutanoic acid (R05071, EC 1.1.1.86). Catalysed by ketol-acid reductoisomerase: ilvC (FMM02_01140).
3) 3-Hydroxy-3-methyl-2-oxobutanoic acid <=> (R)-2,3-Dihydroxy-3-methylbutanoate. (R)-2,3-Dihydroxy-3-methylbutanoate + NADP+ <=> 3-Hydroxy-3-methyl-2-oxobutanoic acid + NADPH + H+ (R04440, EC 1.1.1.86). Catalysed by ketol-acid reductoisomerase: ilvC.
  Alternative to steps 2-3: (S)-2-Acetolactate => (R)-2,3-Dihydroxy-3-methylbutanoate. (R)-2,3-Dihydroxy-3-methylbutanoate + NADP+ <=> (S)-2-Acetolactate + NADPH + H+ (R04439, EC 1.1.1.86). Catalysed by ketol-acid reductoisomerase: ilvC.
4) (R)-2,3-Dihydroxy-3-methylbutanoate => 3-Methyl-2-oxobutanoic acid. Reaction R04441. No gene is listed for this step.
5) 3-Methyl-2-oxobutanoic acid => L-Valine. L-Valine + 2-Oxoglutarate <=> 3-Methyl-2-oxobutanoic acid + L-Glutamate (R01214, EC 2.6.1.42). Catalysed by branched-chain amino acid aminotransferase: FMM02_10635.
6) New starting compound: 2-Oxobutanoate => (S)-2-Aceto-2-hydroxybutanoate. Pyruvate + 2-Oxobutanoate <=> (S)-2-Aceto-2-hydroxybutanoate + CO2 (R08648, EC 2.2.1.6). Catalysed by acetolactate synthase I/II/III large subunit: FMM02_02710.
7) (S)-2-Aceto-2-hydroxybutanoate <=> (R)-3-Hydroxy-3-methyl-2-oxopentanoate (R05069, EC 1.1.1.86). Catalysed by ketol-acid reductoisomerase: ilvC.
8) (R)-3-Hydroxy-3-methyl-2-oxopentanoate <=> (R)-2,3-Dihydroxy-3-methylpentanoate. (R)-2,3-Dihydroxy-3-methylpentanoate + NADP+ <=> (R)-3-Hydroxy-3-methyl-2-oxopentanoate + NADPH + H+ (R05068, EC 1.1.1.86). Catalysed by ketol-acid reductoisomerase: ilvC.
9) (R)-2,3-Dihydroxy-3-methylpentanoate => (S)-3-Methyl-2-oxopentanoic acid. Reaction R05070. No gene is listed for this step.
10) (S)-3-Methyl-2-oxopentanoic acid => L-Isoleucine. L-Isoleucine + 2-Oxoglutarate <=> (S)-3-Methyl-2-oxopentanoic acid + L-Glutamate (R02199, EC 2.6.1.42). Catalysed by branched-chain amino acid aminotransferase: FMM02_10635.

Further reactions:
  L-Threonine => 2-Oxobutanoate. L-Threonine <=> 2-Oxobutanoate + Ammonia (R00996, EC 4.3.1.19). Catalysed by threonine dehydratase: FMM02_00545, FMM02_03525.
  3-Methyl-2-oxobutanoic acid => L-Valine. L-Valine + H2O + NAD+ <=> 3-Methyl-2-oxobutanoic acid + Ammonia + NADH + H+ (R01434, EC 1.4.1.9). Catalysed by leucine dehydrogenase: FMM02_00990.
  (S)-3-Methyl-2-oxopentanoic acid => L-Isoleucine. L-Isoleucine + NAD+ + H2O <=> (S)-3-Methyl-2-oxopentanoic acid + Ammonia + NADH + H+ (R02196, EC 1.4.1.9). Catalysed by leucine dehydrogenase: FMM02_00990.
  L-Leucine <=> 4-Methyl-2-oxopentanoate. L-Leucine + H2O + NAD+ <=> 4-Methyl-2-oxopentanoate + Ammonia + NADH + H+ (R01088, EC 1.4.1.9). Catalysed by leucine dehydrogenase: FMM02_00990.
  L-Leucine <=> 4-Methyl-2-oxopentanoate. L-Leucine + 2-Oxoglutarate <=> 4-Methyl-2-oxopentanoate + L-Glutamate (R01090, EC 2.6.1.42). Catalysed by branched-chain amino acid aminotransferase: FMM02_10635.
